Organism: Streptacidiphilus pinicola. Proteins placed by automatic annotation (unreviewed entries).

Other members. Genes: DN069_35385 (A0A2X0ITU6), DN069_26610 (A0A2X0K038)

Pathway: mycobactin biosynthesis (siderophore biosynthesis) in Streptacidiphilus pinicola.
